Carotenoid biosynthesis - Scedosporium apiospermum
KEGG pathway sapo00906
Organism: Scedosporium apiospermum (Eukaryotes > Fungi > Ascomycetes > Sordariomycetes)
Genes are placed on KEGG's reference pathway by orthology. The organism may not use every step.
Class: Metabolism > Metabolism of terpenoids and polyketides

[Neurosporaxanthin biosynthesis, fungi, lycopene => neurosporaxanthin (module M01042, partly present)]
(1) Lycopene => 3,4-Dehydrolycopene. Reaction R07518. No gene is listed for this step.
(2) 3,4-Dehydrolycopene => Torulene. Reaction R10508. No gene is listed for this step.
(3) Torulene => 4'-Apo-beta,psi-caroten-4'-al. Torulene + Oxygen <=> 4'-Apo-beta,psi-caroten-4'-al + 3-Methyl-2-butenal (R09782, EC 1.13.11.59). Catalysed by torulene dioxygenase: SAPIO_CDS8504.
(4) 4'-Apo-beta,psi-caroten-4'-al => Neurosporaxanthin. 4'-Apo-beta,psi-caroten-4'-al + NAD+ + H2O <=> Neurosporaxanthin + NADH + H+ (R09783, EC 1.2.1.82). Catalysed by beta-apo-4'-carotenal oxygenase: SAPIO_CDS10721.
